XMP biosynthesis via de novo pathway in Celerinatantimonas diazotrophica

Class: Purine metabolism. Proteins placed by automatic annotation (unreviewed entries).

Sub-pathway: XMP from IMP
Step 1 of 1: IMP dehydrogenase (EC 1.1.1.205). Genes: guaB (EV690_0975, A0A4R1K3Y6)
  IMP + NAD(+) + H2O = XMP + NADH + H(+) [RHEA:11708]
